CTP biosynthesis via de novo pathway in Corethrella appendiculata

Class: Pyrimidine metabolism. Proteins placed by automatic annotation (unreviewed entries).

Sub-pathway: CTP from UDP
Step 2 of 2: CTP synthase (glutamine hydrolyzing) (EC 6.3.4.2). Genes: U5EWV8
  UTP + L-glutamine + ATP + H2O = CTP + L-glutamate + ADP + phosphate + 2 H(+) [RHEA:26426]
